# Protein biosynthesis > organelle machinery > mitochondrial ribosome > mitochondrial ribosome-associated proteins > ribosome biogenesis GTPase (SIN2)

Organism: Solanum lycopersicum
Source: MapMan bin assignment (PLAZA 5.0)

Genes assigned to this bin (2):
- LOC101265721 (short integuments 2, mitochondrial)
- Solyc10g080070.3

Identifier: 17.7.1.3.3
Parent bin: Protein biosynthesis > organelle machinery > mitochondrial ribosome > mitochondrial ribosome-associated proteins
